One subsystem of EMBL GEMs Maribacter forsetii DSM 18668, a genome-scale metabolic model of Maribacter forsetii DSM 18668: 49 reactions and 28 genes.
The model file names no subsystems; reactions are grouped by the subsystem or pathway that their identifiers have in BiGG, VMH, KEGG or MetaCyc, so a group may be only a fragment of its pathway.

1. Acyl-CoA dehydrogenase (butanoyl-CoA), EC 1.3.99.3
   Butanoyl-CoA + FAD <-> Crotonoyl-CoA + FADH2  (cytosol)
   Genes: WP_036155633.1 or WP_036156403.1

2. 3-hydroxyacyl-CoA dehydratase (3-hydroxybutanoyl-CoA), EC 4.2.1.55
   (S)-3-Hydroxybutanoyl-CoA <-> Crotonoyl-CoA + H2O  (cytosol)
   Genes: WP_036151215.1 or WP_036154501.1 or WP_036155642.1

3. Acyl-CoA dehydrogenase (hexanoyl-CoA), EC 1.3.99.3
   FAD + Hexanoyl-CoA (n-C6:0CoA) <-> FADH2 + Trans-Hex-2-enoyl-CoA  (cytosol)
   Genes: WP_036155633.1 or WP_036156403.1

4. 3-hydroxyacyl-CoA dehydratase (3-hydroxyhexanoyl-CoA), EC 4.2.1.74
   (S)-3-Hydroxyhexanoyl-CoA <-> H2O + Trans-Hex-2-enoyl-CoA  (cytosol)
   Genes: WP_036151215.1 or WP_036154501.1 or WP_036155642.1

5. Acyl-CoA dehydrogenase (octanoyl-CoA), EC 1.3.99.3
   FAD + Octanoyl-CoA (n-C8:0CoA) <-> FADH2 + Trans-Oct-2-enoyl-CoA  (cytosol)
   Genes: WP_036155633.1 or WP_036156403.1

6. 3-hydroxyacyl-CoA dehydratase (3-hydroxyoctanoyl-CoA), EC 4.2.1.74
   (S)-3-Hydroxyoctanoyl-CoA <-> H2O + Trans-Oct-2-enoyl-CoA  (cytosol)
   Genes: WP_036151215.1 or WP_036154501.1 or WP_036155642.1

7. Acyl-CoA dehydrogenase (dodecanoyl-CoA), EC 1.3.99.3
   Dodecanoyl-CoA (n-C12:0CoA) + FAD -> Trans-Dodec-2-enoyl-CoA + FADH2  (cytosol)
   Genes: WP_036155633.1 or WP_036156403.1

8. 3-hydroxyacyl-CoA dehydratase (3-hydroxydodecanoyl-CoA), EC 4.2.1.74
   (S)-3-Hydroxydodecanoyl-CoA <-> Trans-Dodec-2-enoyl-CoA + H2O  (cytosol)
   Genes: WP_036151215.1 or WP_036154501.1 or WP_036155642.1

9. Acyl-CoA dehydrogenase (tetradecanoyl-CoA), EC 1.3.99.3
   FAD + Tetradecanoyl-CoA (n-C14:0CoA) <-> FADH2 + Trans-Tetradec-2-enoyl-CoA  (cytosol)
   Genes: WP_036155633.1 or WP_036156403.1

10. 3-cis-2-trans-enoyl-CoA isomerase, EC 5.3.3.8
   Tetradecenoyl-CoA (n-C14:1CoA) <-> Trans-Tetradec-2-enoyl-CoA  (cytosol)
   Genes: WP_036151215.1 or WP_036154501.1

11. 3-hydroxyacyl-CoA dehydratase (3-hydroxytetradecanoyl-CoA), EC 4.2.1.74
   (S)-3-Hydroxytetradecanoyl-CoA <-> H2O + Trans-Tetradec-2-enoyl-CoA  (cytosol)
   Genes: WP_036151215.1 or WP_036154501.1 or WP_036155642.1

12. Acyl-CoA dehydrogenase (hexadecanoyl-CoA), EC 1.3.99.3
   FAD + Palmitoyl-CoA (n-C16:0CoA) <-> FADH2 + Trans-Hexadec-2-enoyl-CoA  (cytosol)
   Genes: WP_036155633.1 or WP_036156403.1

13. 3-cis-2-trans-enoyl-CoA isomerase, EC 5.3.3.8
   Hexadecenoyl-CoA (n-C16:1CoA) <-> Trans-Hexadec-2-enoyl-CoA  (cytosol)
   Genes: WP_036151215.1 or WP_036154501.1

14. 3-hydroxyacyl-CoA dehydratase (3-hydroxyhexadecanoyl-CoA), EC 4.2.1.74
   (S)-3-Hydroxyhexadecanoyl-CoA <-> H2O + Trans-Hexadec-2-enoyl-CoA  (cytosol)
   Genes: WP_036151215.1 or WP_036154501.1 or WP_036155642.1

15. Acyl-CoA dehydrogenase (octadecanoyl-CoA)
   FAD + Stearoyl-CoA (n-C18:0CoA) <-> FADH2 + Trans-Octadec-2-enoyl-CoA  (cytosol)
   Genes: WP_036155633.1 or WP_036156403.1

16. 3-cis-2-trans-enoyl-CoA isomerase, EC 5.3.3.8
   Octadecenoyl-CoA (n-C18:1CoA) <-> Trans-Octadec-2-enoyl-CoA  (cytosol)
   Genes: WP_036151215.1 or WP_036154501.1

17. 3-hydroxyacyl-CoA dehydratase (3-hydroxyoctadecanoyl-CoA), EC 4.2.1.134
   (S)-3-Hydroxyoctadecanoyl-CoA <-> H2O + Trans-Octadec-2-enoyl-CoA  (cytosol)
   Genes: WP_036151215.1 or WP_036154501.1 or WP_036155642.1

18. Acetyl-CoA C-acetyltransferase, EC 2.3.1.9
   2 Acetyl-CoA <-> Acetoacetyl-CoA + CoA  (cytosol)
   Genes: WP_036155119.1 or WP_036155630.1 or WP_036155655.1

19. 3-hydroxyacyl-CoA dehydrogenase (acetoacetyl-CoA), EC 1.1.1.35
   Acetoacetyl-CoA + H+ + NADH <-> (S)-3-Hydroxybutanoyl-CoA + NAD+  (cytosol)
   Genes: WP_036154868.1 or WP_036155642.1

20. 3-hydroxyacyl-CoA dehydrogenase (acetoacetyl-CoA), EC 1.1.1.35
   (S)-3-Hydroxybutanoyl-CoA + NAD+ -> Acetoacetyl-CoA + H+ + NADH  (cytosol)
   Genes: WP_036155642.1

21. Acetyl-CoA C-acyltransferase (butanoyl-CoA) (r), EC 2.3.1.9
   Acetyl-CoA + Butanoyl-CoA <-> 3-Oxohexanoyl-CoA + CoA  (cytosol)
   Genes: WP_036155119.1

22. 3-hydroxyacyl-CoA dehydrogenase (3-oxohexanoyl-CoA), EC 1.1.1.35
   3-Oxohexanoyl-CoA + H+ + NADH <-> (S)-3-Hydroxyhexanoyl-CoA + NAD+  (cytosol)
   Genes: WP_036154868.1 or WP_036155117.1 or WP_036155642.1

23. 3-hydroxyacyl-CoA dehydrogenase (3-oxohexanoyl-CoA), EC 1.1.1.35
   (S)-3-Hydroxyhexanoyl-CoA + NAD+ -> 3-Oxohexanoyl-CoA + H+ + NADH  (cytosol)
   Genes: WP_036155642.1

24. Acetyl-CoA C-acyltransferase (hexanoyl-CoA) (r), EC 2.3.1.9
   Acetyl-CoA + Hexanoyl-CoA (n-C6:0CoA) <-> 3-Oxooctanoyl-CoA + CoA  (cytosol)
   Genes: WP_036155119.1

25. 3-hydroxyacyl-CoA dehydrogenase (3-oxooctanoyl-CoA), EC 1.1.1.35
   3-Oxooctanoyl-CoA + H+ + NADH <-> (S)-3-Hydroxyoctanoyl-CoA + NAD+  (cytosol)
   Genes: WP_036154868.1 or WP_036155117.1 or WP_036155642.1

26. 3-hydroxyacyl-CoA dehydrogenase (3-oxooctanoyl-CoA), EC 1.1.1.35
   (S)-3-Hydroxyoctanoyl-CoA + NAD+ -> 3-Oxooctanoyl-CoA + H+ + NADH  (cytosol)
   Genes: WP_036155642.1

27. Acetyl-CoA C-acyltransferase (octanoyl-CoA) (r), EC 2.3.1.9
   Acetyl-CoA + Octanoyl-CoA (n-C8:0CoA) <-> 3-Oxodecanoyl-CoA + CoA  (cytosol)
   Genes: WP_036155119.1

28. 3-hydroxyacyl-CoA dehydrogenase (3-oxodecanoyl-CoA), EC 1.1.1.35
   3-Oxodecanoyl-CoA + H+ + NADH <-> (S)-3-Hydroxydecanoyl-CoA + NAD+  (cytosol)
   Genes: WP_036154868.1 or WP_036155117.1 or WP_036155642.1

29. 3-hydroxyacyl-CoA dehydratase (3-hydroxydecanoyl-CoA), EC 4.2.1.74
   (S)-3-Hydroxydecanoyl-CoA <-> Trans-Dec-2-enoyl-CoA + H2O  (cytosol)
   Genes: WP_036151215.1 or WP_036154501.1 or WP_036155642.1

30. Acyl-CoA dehydrogenase (decanoyl-CoA), EC 1.3.99.3
   Decanoyl-CoA (n-C10:0CoA) + FAD <-> Trans-Dec-2-enoyl-CoA + FADH2  (cytosol)
   Genes: WP_036155633.1 or WP_036156403.1

31. 3-hydroxyacyl-CoA dehydrogenase (3-oxodecanoyl-CoA), EC 1.1.1.35
   (S)-3-Hydroxydecanoyl-CoA + NAD+ -> 3-Oxodecanoyl-CoA + H+ + NADH  (cytosol)
   Genes: WP_036155642.1

32. Acetyl-CoA C-acyltransferase (decanoyl-CoA) (r), EC 2.3.1.9
   3-Oxododecanoyl-CoA + CoA -> Acetyl-CoA + Decanoyl-CoA (n-C10:0CoA)  (cytosol)
   Genes: WP_036155119.1

33. Acetyl-CoA C-acyltransferase (dodecanoyl-CoA) (r), EC 2.3.1.9
   Acetyl-CoA + Dodecanoyl-CoA (n-C12:0CoA) <-> 3-Oxotetradecanoyl-CoA + CoA  (cytosol)
   Genes: WP_036155119.1

34. 3-hydroxyacyl-CoA dehydrogenase (3-oxotetradecanoyl-CoA), EC 1.1.1.35
   3-Oxotetradecanoyl-CoA + H+ + NADH <-> (S)-3-Hydroxytetradecanoyl-CoA + NAD+  (cytosol)
   Genes: WP_036154868.1 or WP_036155117.1 or WP_036155642.1

35. 3-hydroxyacyl-CoA dehydrogenase (3-oxotetradecanoyl-CoA), EC 1.1.1.35
   (S)-3-Hydroxytetradecanoyl-CoA + NAD+ -> 3-Oxotetradecanoyl-CoA + H+ + NADH  (cytosol)
   Genes: WP_036155642.1

36. Acetyl-CoA C-acyltransferase (tetradecanoyl-CoA) (r), EC 2.3.1.9
   Acetyl-CoA + Tetradecanoyl-CoA (n-C14:0CoA) <-> 3-Oxohexadecanoyl-CoA + CoA  (cytosol)
   Genes: WP_036155119.1

37. 3-hydroxyacyl-CoA dehydrogenase (3-oxohexadecanoyl-CoA), EC 1.1.1.35
   3-Oxohexadecanoyl-CoA + H+ + NADH <-> (S)-3-Hydroxyhexadecanoyl-CoA + NAD+  (cytosol)
   Genes: WP_036154868.1 or WP_036155117.1 or WP_036155642.1

38. 3-hydroxyacyl-CoA dehydrogenase (3-oxohexadecanoyl-CoA), EC 1.1.1.35
   (S)-3-Hydroxyhexadecanoyl-CoA + NAD+ -> 3-Oxohexadecanoyl-CoA + H+ + NADH  (cytosol)
   Genes: WP_036155642.1

39. Acetyl-CoA carboxylase, EC 6.4.1.2
   Acetyl-CoA + ATP + Bicarbonate -> ADP + H+ + Malonyl-CoA + Phosphate  (cytosol)
   Genes: (WP_036151348.1 and WP_036151353.1) or (WP_036150607.1 and WP_036150610.1 and WP_036153271.1 and WP_036158588.1)

40. Malonyl-CoA-ACP transacylase, EC 2.3.1.86
   Acyl carrier protein + Malonyl-CoA <-> CoA + Malonyl-[acyl-carrier protein]  (cytosol)
   Genes: WP_036151971.1 or (WP_008269813.1 and WP_036151971.1) or (WP_036151971.1 and WP_036154731.1)

41. Beta-ketoacyl-ACP synthase, EC 2.3.1.86
   Acetyl-ACP + H+ + Malonyl-[acyl-carrier protein] -> Acyl carrier protein + Acetoacetyl-ACP + CO2  (cytosol)
   Genes: WP_036150611.1 or WP_036157178.1 or WP_036157474.1 or (WP_036152023.1 and WP_036157474.1)

42. Acetyl-CoA ACP transacylase, EC 2.3.1.86
   Acyl carrier protein + Acetyl-CoA <-> Acetyl-ACP + CoA  (cytosol)
   Genes: WP_036150611.1 or WP_036152023.1 or WP_036155882.1 or WP_036157178.1 or WP_036157474.1 or (WP_008269813.1 and WP_036155882.1)

43. Beta-ketoacyl-ACP synthase (2), EC 2.3.1.180
   Acetyl-CoA + H+ + Malonyl-[acyl-carrier protein] -> Acetoacetyl-ACP + CO2 + CoA  (cytosol)
   Genes: WP_036150611.1 or WP_036155882.1 or WP_036157474.1 or (WP_036152023.1 and WP_036157474.1)

44. 3-hydroxy-myristoyl-ACP synthesis
   Dodecanoyl-ACP (n-C12:0ACP) + 2 H+ + Malonyl-[acyl-carrier protein] + NADPH -> (R)-3-Hydroxytetradecanoyl-[acyl-carrier protein] + Acyl carrier protein + CO2 + NADP+  (cytosol)
   Genes: (WP_036153649.1 and WP_036157474.1) or (WP_036152023.1 and WP_036154209.1 and WP_036157474.1) or (WP_036152023.1 and WP_036156637.1 and WP_036157474.1) or (WP_036152023.1 and WP_036157474.1 and WP_036158431.1)

45. Malonyl-ACP decarboxylase, EC 4.1.1.87
   H+ + Malonyl-[acyl-carrier protein] -> Acetyl-ACP + CO2  (cytosol)
   Genes: WP_036150611.1 or WP_036157474.1

46. 3-hydroxyacyl-CoA dehydrogenase (3-oxododecanoyl-CoA), EC 1.1.1.35
   3-Oxododecanoyl-CoA + H+ + NADH <-> (S)-3-Hydroxydodecanoyl-CoA + NAD+  (cytosol)
   Genes: WP_036154868.1 or WP_036155117.1 or WP_036155642.1

47. 3-hydroxyacyl-CoA dehydrogenase (3-oxododecanoyl-CoA), EC 1.1.1.35
   (S)-3-Hydroxydodecanoyl-CoA + NAD+ -> 3-Oxododecanoyl-CoA + H+ + NADH  (cytosol)
   Genes: WP_036155642.1

48. 3-hydroxyacyl-CoA dehydrogenase (3-oxooctadecanoyl-CoA), peroxisomal, EC 1.1.1.35
   3-Oxooctadecanoyl-CoA + H+ + NADH <-> (S)-3-Hydroxyoctadecanoyl-CoA + NAD+  (cytosol)
   Genes: WP_036154868.1 or WP_036155642.1

49. 3-hydroxyacyl-CoA dehydrogenase (3-oxooctadecanoyl-CoA), EC 1.1.1.35
   (S)-3-Hydroxyoctadecanoyl-CoA + NAD+ -> 3-Oxooctadecanoyl-CoA + H+ + NADH  (cytosol)
   Genes: WP_036155642.1

Genes: WP_036155119.1, WP_036155630.1, WP_036155655.1, WP_036151348.1, WP_036151353.1, WP_036150607.1, WP_036150610.1, WP_036153271.1, WP_036158588.1, WP_036155633.1, WP_036156403.1, WP_036150611.1, WP_036152023.1, WP_036155882.1, WP_036157178.1, WP_036157474.1, WP_008269813.1, WP_036151215.1, WP_036154501.1, WP_036155642.1, WP_036154868.1, WP_036155117.1, WP_036153649.1, WP_036154209.1, WP_036156637.1, WP_036158431.1, WP_036151971.1, WP_036154731.1

Subsystem: Membrane Lipid Metabolism